MIDEAS
Organism: Homo sapiens

Predicted complexes listed under this subunit:
- MIDEAS, PDLIM5 [Havugimana2012]
- MIDEAS, DNTTIP1 [hu.MAP, hu.MAP2]
- MIDEAS, TRERF1, DNTTIP1 [hu.MAP3]
- MIDEAS, PWWP2A, TRERF1, DNTTIP1 [hu.MAP3]